L-histidine biosynthesis in Mycobacterium cookii

Class: Amino-acid biosynthesis. Proteins placed by automatic annotation (unreviewed entries).

Sub-pathway: L-histidine from 5-phospho-alpha-D-ribose 1-diphosphate
Step 1 of 9: ATP phosphoribosyltransferase (EC 2.4.2.17). Genes: hisG (MCOO_11310, A0A7I7KTU0)
  1-(5-phospho-beta-D-ribosyl)-ATP + diphosphate = 5-phospho-alpha-D-ribose 1-diphosphate + ATP [RHEA:18473]
Step 2 of 9: phosphoribosyl-ATP diphosphatase (EC 3.6.1.31). Genes: hisE (MCOO_11320, A0A7I7KTG6)
  1-(5-phospho-beta-D-ribosyl)-ATP + H2O = 1-(5-phospho-beta-D-ribosyl)-5'-AMP + diphosphate + H(+) [RHEA:22828]
Step 3 of 9: phosphoribosyl-AMP cyclohydrolase (EC 3.5.4.19); phosphoribosyl-ATP diphosphatase (EC 3.6.1.31). Genes: hisI (MCOO_06140, A0A7I7KS79)
  1-(5-phospho-beta-D-ribosyl)-5'-AMP + H2O = 1-(5-phospho-beta-D-ribosyl)-5-[(5-phospho-beta-D-ribosylamino)methylideneamino]imidazole-4-carboxamide [RHEA:20049]
  1-(5-phospho-beta-D-ribosyl)-ATP + H2O = 1-(5-phospho-beta-D-ribosyl)-5'-AMP + diphosphate + H(+) [RHEA:22828]
Step 4 of 9: 1-(5-phosphoribosyl)-5-[(5-phosphoribosylamino)methylideneamino]imidazole-4-carboxamide isomerase (EC 5.3.1.16); phosphoribosylanthranilate isomerase (EC 5.3.1.24). Genes: priA_2 (MCOO_06110, A0A7I7KS91)
  1-(5-phospho-beta-D-ribosyl)-5-[(5-phospho-beta-D-ribosylamino)methylideneamino]imidazole-4-carboxamide = 5-[(5-phospho-1-deoxy-D-ribulos-1-ylimino)methylamino]-1-(5-phospho-beta-D-ribosyl)imidazole-4-carboxamide [RHEA:15469]
  N-(5-phospho-beta-D-ribosyl)anthranilate = 1-(2-carboxyphenylamino)-1-deoxy-D-ribulose 5-phosphate [RHEA:21540]
Step 5 of 9: imidazole glycerol-phosphate synthase (EC 4.3.2.10). Genes: hisF (MCOO_06130, A0A7I7KT19)
  5-[(5-phospho-1-deoxy-D-ribulos-1-ylimino)methylamino]-1-(5-phospho-beta-D-ribosyl)imidazole-4-carboxamide + L-glutamine = D-erythro-1-(imidazol-4-yl)glycerol 3-phosphate + 5-amino-1-(5-phospho-beta-D-ribosyl)imidazole-4-carboxamide + L-glutamate + H(+) [RHEA:24793]
Step 5 of 9: imidazole glycerol-phosphate synthase (EC 4.3.2.10); glutaminase (EC 3.5.1.2). Genes: hisH (MCOO_06100, A0A7I7KR45)
  5-[(5-phospho-1-deoxy-D-ribulos-1-ylimino)methylamino]-1-(5-phospho-beta-D-ribosyl)imidazole-4-carboxamide + L-glutamine = D-erythro-1-(imidazol-4-yl)glycerol 3-phosphate + 5-amino-1-(5-phospho-beta-D-ribosyl)imidazole-4-carboxamide + L-glutamate + H(+) [RHEA:24793]
  L-glutamine + H2O = L-glutamate + NH4(+) [RHEA:15889]
Step 6 of 9: imidazoleglycerol-phosphate dehydratase (EC 4.2.1.19). Genes: hisB (MCOO_06090, A0A7I7KS47)
  D-erythro-1-(imidazol-4-yl)glycerol 3-phosphate = 3-(imidazol-4-yl)-2-oxopropyl phosphate + H2O [RHEA:11040]
Step 7 of 9: histidinol-phosphate transaminase (EC 2.6.1.9). Genes: hisC (MCOO_06080, A0A7I7KRM1)
  L-histidinol phosphate + 2-oxoglutarate = 3-(imidazol-4-yl)-2-oxopropyl phosphate + L-glutamate [RHEA:23744]
Step 8 of 9: histidinol-phosphatase (EC 3.1.3.15). Genes: MCOO_46740 (A0A7I7L3T8)
  L-histidinol phosphate + H2O = L-histidinol + phosphate [RHEA:14465]
Step 9 of 9: histidinol dehydrogenase (EC 1.1.1.23). Genes: hisD (MCOO_06070, A0A7I7KTC1)
  L-histidinol + 2 NAD(+) + H2O = L-histidine + 2 NADH + 3 H(+) [RHEA:20641]
